Mannose degradation

Organism: Eragrostis curvula
Source: Plant Reactome R-ECU-1119595; GO: mannose catabolic process (GO:0019309)

Inferred computationally, by protein orthology, from the curated rice pathway; names of forms and residue numbers follow that pathway's proteins.

Parent pathway: Carbohydrate metabolism

Steps in order:

Step 1. Mannokinase
Equation: Man + ATP -> Man6P + ADP
Compartment: cytosol
Enzyme or catalyst: Mannokinase, mannokinase activity (EC 2.7.1.7)
Where:
  Man = D-mannopyranose
  Man6P = D-mannopyranose 6-phosphate(2-)
  Mannokinase = any of EJB05_16556, Homologues of HXK10
  Homologues of HXK10 = any of EJB05_35278, EJB05_35279
Followed by: step 2
Leads on, in another pathway, to: Conversion of M6P to M1P (in GDP-mannose metabolism); Conversion of F6P to M6P (in GDP-mannose metabolism)

Step 2. mannose-6-phosphate->fructose-6-phosphate
Equation: Man6P -> Fru(6)P
Compartment: cytosol
Where:
  Fru(6)P = beta-D-fructofuranose 6-phosphate(2-)
Follows, from another pathway: Conversion of G6P to F6P (in Ascorbate biosynthesis)

Participating genes (3): EJB05_16556, EJB05_35278, EJB05_35279